Path2Models BMID000000142025: Reactions with no subsystem (part 2 of 8)
Organism: Collimonas fungivorans (strain Ter331)
966 reactions and 832 genes.

- a trans-Δ3-cis-Δ5-dodecenoyl-[acp] + H2O <-> a 3R-hydroxy cis Δ5-dodecenoyl-[acp] in the intracellular. MNXR24131_i (EC 4.2.1.59), no gene assigned.
- H(+) + a cis,cis-delta13,31-3-oxo-C50:2-[acp] + NADPH <-> a cis,cis-delta13,31-3-hydroxy C50:2-[acp] + NADP(+) in the intracellular. MNXR64011_i (EC 1.1.1.100), encoded by MetaCyc_GJNH_92_MONOMER or MetaCyc_GJNH_105_MONOMER or MetaCyc_GJNH_305_MONOMER or MetaCyc_GJNH_363_MONOMER or MetaCyc_GJNH_606_MONOMER or MetaCyc_GJNH_672_MONOMER or MetaCyc_GJNH_1781_MONOMER or MetaCyc_GJNH_1915_MONOMER or MetaCyc_GJNH_1966_MONOMER or MetaCyc_GJNH_2104_MONOMER or MetaCyc_GJNH_2110_MONOMER or MetaCyc_GJNH_2113_MONOMER or MetaCyc_GJNH_2632_MONOMER or MetaCyc_GJNH_2812_MONOMER or MetaCyc_GJNH_2902_MONOMER or MetaCyc_GJNH_3018_MONOMER or MetaCyc_GJNH_3485_MONOMER or MetaCyc_GJNH_3720_MONOMER or MetaCyc_GJNH_3853_MONOMER.
- NADPH + a 3-oxo-behenoyl-[acp] <-> NADP(+) + a (R)-3-hydroxybehenoyl-[acp] in the intracellular. MNXR24442_i (EC 1.1.1.100), encoded by MetaCyc_GJNH_92_MONOMER or MetaCyc_GJNH_105_MONOMER or MetaCyc_GJNH_305_MONOMER or MetaCyc_GJNH_363_MONOMER or MetaCyc_GJNH_606_MONOMER or MetaCyc_GJNH_672_MONOMER or MetaCyc_GJNH_1781_MONOMER or MetaCyc_GJNH_1915_MONOMER or MetaCyc_GJNH_1966_MONOMER or MetaCyc_GJNH_2104_MONOMER or MetaCyc_GJNH_2110_MONOMER or MetaCyc_GJNH_2113_MONOMER or MetaCyc_GJNH_2632_MONOMER or MetaCyc_GJNH_2812_MONOMER or MetaCyc_GJNH_2902_MONOMER or MetaCyc_GJNH_3018_MONOMER or MetaCyc_GJNH_3485_MONOMER or MetaCyc_GJNH_3720_MONOMER or MetaCyc_GJNH_3853_MONOMER.
- H(+) + NADPH + a 3-oxo-octanoyl-[acp] <-> a (R)-3-hydroxyoctanoyl-[acp] + NADP(+) in the intracellular. MNXR23868_i (EC 1.1.1.100), no gene assigned.
- H2O + a trans oct-2-enoyl-[acp] <-> a (R)-3-hydroxyoctanoyl-[acp] in the intracellular. MNXR20007_i (EC 4.2.1.59), no gene assigned.
- H(+) + a cis,cis-delta9,21-3-oxo-C40:2-[acp] + NADPH <-> a cis,cis-delta9,21-3-hydroxyC40:2-[acp] + NADP(+) in the intracellular. MNXR64037_i (EC 1.1.1.100), encoded by MetaCyc_GJNH_92_MONOMER or MetaCyc_GJNH_105_MONOMER or MetaCyc_GJNH_305_MONOMER or MetaCyc_GJNH_363_MONOMER or MetaCyc_GJNH_606_MONOMER or MetaCyc_GJNH_672_MONOMER or MetaCyc_GJNH_1781_MONOMER or MetaCyc_GJNH_1915_MONOMER or MetaCyc_GJNH_1966_MONOMER or MetaCyc_GJNH_2104_MONOMER or MetaCyc_GJNH_2110_MONOMER or MetaCyc_GJNH_2113_MONOMER or MetaCyc_GJNH_2632_MONOMER or MetaCyc_GJNH_2812_MONOMER or MetaCyc_GJNH_2902_MONOMER or MetaCyc_GJNH_3018_MONOMER or MetaCyc_GJNH_3485_MONOMER or MetaCyc_GJNH_3720_MONOMER or MetaCyc_GJNH_3853_MONOMER.
- H(+) + NADPH + a 3-oxo-decanoyl-[acp] <-> NADP(+) + an (R)-3-hydroxydecanoyl-[acp] in the intracellular. MNXR23871_i (EC 1.1.1.100), no gene assigned.
- H2O + a trans-Δ2-decenoyl-[acp] <-> an (R)-3-hydroxydecanoyl-[acp] in the intracellular. MNXR20342_i (EC 4.2.1.59), no gene assigned.
- H(+) + a cis,cis-delta17,35-3-oxo-C54:2-[acp] + NADPH <-> a cis,cis-delta17,35-3-hydroxyC54:2-[acp] + NADP(+) in the intracellular. MNXR64025_i (EC 1.1.1.100), encoded by MetaCyc_GJNH_92_MONOMER or MetaCyc_GJNH_105_MONOMER or MetaCyc_GJNH_305_MONOMER or MetaCyc_GJNH_363_MONOMER or MetaCyc_GJNH_606_MONOMER or MetaCyc_GJNH_672_MONOMER or MetaCyc_GJNH_1781_MONOMER or MetaCyc_GJNH_1915_MONOMER or MetaCyc_GJNH_1966_MONOMER or MetaCyc_GJNH_2104_MONOMER or MetaCyc_GJNH_2110_MONOMER or MetaCyc_GJNH_2113_MONOMER or MetaCyc_GJNH_2632_MONOMER or MetaCyc_GJNH_2812_MONOMER or MetaCyc_GJNH_2902_MONOMER or MetaCyc_GJNH_3018_MONOMER or MetaCyc_GJNH_3485_MONOMER or MetaCyc_GJNH_3720_MONOMER or MetaCyc_GJNH_3853_MONOMER.
- H(+) + a cis,cis-delta5,17-3-oxo-C36:2-[acp] + NADPH <-> a cis,cis-delta5,17-3-hydroxyC36:2[acp] + NADP(+) in the intracellular. MNXR64058_i (EC 1.1.1.100), encoded by MetaCyc_GJNH_92_MONOMER or MetaCyc_GJNH_105_MONOMER or MetaCyc_GJNH_305_MONOMER or MetaCyc_GJNH_363_MONOMER or MetaCyc_GJNH_606_MONOMER or MetaCyc_GJNH_672_MONOMER or MetaCyc_GJNH_1781_MONOMER or MetaCyc_GJNH_1915_MONOMER or MetaCyc_GJNH_1966_MONOMER or MetaCyc_GJNH_2104_MONOMER or MetaCyc_GJNH_2110_MONOMER or MetaCyc_GJNH_2113_MONOMER or MetaCyc_GJNH_2632_MONOMER or MetaCyc_GJNH_2812_MONOMER or MetaCyc_GJNH_2902_MONOMER or MetaCyc_GJNH_3018_MONOMER or MetaCyc_GJNH_3485_MONOMER or MetaCyc_GJNH_3720_MONOMER or MetaCyc_GJNH_3853_MONOMER.
- H(+) + a cis,cis-delta11,23-3-oxo-C42:2-[acp] + NADPH <-> a cis,cis-delta11,23-3-hydroxyC42:2-[acp] + NADP(+) in the intracellular. MNXR64075_i (EC 1.1.1.100), encoded by MetaCyc_GJNH_92_MONOMER or MetaCyc_GJNH_105_MONOMER or MetaCyc_GJNH_305_MONOMER or MetaCyc_GJNH_363_MONOMER or MetaCyc_GJNH_606_MONOMER or MetaCyc_GJNH_672_MONOMER or MetaCyc_GJNH_1781_MONOMER or MetaCyc_GJNH_1915_MONOMER or MetaCyc_GJNH_1966_MONOMER or MetaCyc_GJNH_2104_MONOMER or MetaCyc_GJNH_2110_MONOMER or MetaCyc_GJNH_2113_MONOMER or MetaCyc_GJNH_2632_MONOMER or MetaCyc_GJNH_2812_MONOMER or MetaCyc_GJNH_2902_MONOMER or MetaCyc_GJNH_3018_MONOMER or MetaCyc_GJNH_3485_MONOMER or MetaCyc_GJNH_3720_MONOMER or MetaCyc_GJNH_3853_MONOMER.
- H(+) + NADPH + ketone <-> a secondary alcohol + NADP(+) in the intracellular. Secondary alcohol:NADP+ oxidoreductase (EC 1.1.1.184), encoded by MetaCyc_GJNH_3846_MONOMER or MetaCyc_GJNH_3847_MONOMER.
- H(+) + NADH(2-) + ketone <-> a secondary alcohol + NAD(+) in the intracellular. Secondary_alcohol:NAD+ oxidoreductase (EC 1.1.1.1, 1.1.1.-), encoded by MetaCyc_GJNH_1521_MONOMER or MetaCyc_GJNH_2248_MONOMER or MetaCyc_GJNH_3185_MONOMER or MetaCyc_GJNH_3719_MONOMER.
- 3 H(+) + 2 NADH(2-) + L-histidine zwitterion <-> L-histidinol(1+) + H2O + 2 NAD(+) in the intracellular. L-Histidinol:NAD+ oxidoreductase (EC 1.1.1.23), encoded by CFU_0515 or MetaCyc_GJNH_517_MONOMER.
- H(+) + NADH(2-) + (S)-lactaldehyde <-> (S)-propane-1,2-diol + NAD(+) in the intracellular. (S)-Propane-1,2-diol:NAD+ oxidoreductase (EC 1.1.1.77), encoded by MetaCyc_GJNH_2166_MONOMER.
- H(+) + NADH(2-) + (R)-lactaldehyde <-> NAD(+) + (R)-propane-1,2-diol in the intracellular. (R)-Propane-1,2-diol:NAD+ oxidoreductase (EC 1.1.1.21, 1.1.1.77), encoded by MetaCyc_GJNH_2166_MONOMER.
- q-10-formyldihydrofolate: C20H19N7O7 + NADH(2-) + H(+) <-> 10-formyltetrahydrofolate(2-) + NAD(+) in the intracellular. RXN-13909, encoded by MetaCyc_GJNH_145_MONOMER.
- (6S)-5,6,7,8-tetrahydrofolate + N-formylmethionyl-tRNA(fMet) <-> 10-formyltetrahydrofolate(2-) + L-methionyl-tRNA(fMet) in the intracellular. MNXR62026_i (EC 2.1.2.9), encoded by MetaCyc_GJNH_2301_MONOMER or MetaCyc_GJNH_2479_MONOMER or MetaCyc_GJNH_4150_MONOMER.
- L-phenylalanine + 10-formyltetrahydrofolate(2-) + dioxygen <-> L-tyrosine zwitterion + 10-formyltetrahydrofolate-4a-carbinolamine: C20H21N7O8 in the intracellular. RXN-13907, encoded by MetaCyc_GJNH_4060_MONOMER.
- 2-iminoacetate + C15815 + L-tyrosine zwitterion <-> 4-methyl-5-(2-phosphonatooxyethyl)thiazole(2-) in the intracellular. R07465, encoded by CFU_0716.
- 4-methyl-5-(2-phosphonatooxyethyl)thiazole(2-) <-> C15815 + 1-deoxy-D-xylulose 5-phosphate(2-) + L-tyrosine zwitterion in the intracellular. R07464, encoded by CFU_0716.
- 1-methylthio-xylulose 5-phosphate: C6H11O7PS + 2 H(+) <-> 1-deoxy-D-xylulose 5-phosphate(2-) + methanethiol in the intracellular. RXN-14007, no gene assigned.
- H(+) + acetate + L-methionine zwitterion <-> methanethiol + O-acetyl-L-homoserine zwitterion in the intracellular. O-acetyl-L-homoserine:methanethiol 3-amino-3-carboxypropyltransferase (EC 2.5.1.49, 4.2.99.10), encoded by MetaCyc_GJNH_642_MONOMER or MetaCyc_GJNH_1893_MONOMER or MetaCyc_GJNH_2931_MONOMER.
- 2-iminoacetate + 1-deoxy-D-xylulose 5-phosphate(2-) + a thiocarboxy-adenylated-[ThiS-Protein] <-> a ThiS sulfur-carrier protein + 2 H2O + (R,Z)- 2-(2-carboxy-4-methylthiazol-5(2H)-ylidene)ethyl phosphate in the intracellular. MNXR24802_i (EC 2.8.1.10), no gene assigned.
- diphosphate(3-) + a carboxy-adenylated-[ThiS sulfur-carrier protein] <-> a ThiS sulfur-carrier protein + ATP in the intracellular. MNXR24017_i (EC 2.7.7.73), no gene assigned.
- 2 H(+) + 2-Methyl-4-amino-5-hydroxymethylpyrimidine diphosphate + (R,Z)- 2-(2-carboxy-4-methylthiazol-5(2H)-ylidene)ethyl phosphate <-> diphosphate(3-) + CO(2) + thiamine(1+) monophosphate(2-) in the intracellular. MNXR62641_i (EC 2.5.1.3), encoded by MetaCyc_GJNH_724_MONOMER.
- H(+) + (3E)-5-oxopent-3-ene-1,2,5-tricarboxylate <-> CO(2) + 2-oxohept-3-enedioate in the intracellular. MNXR7076_i (EC 4.1.1.68), encoded by MetaCyc_GJNH_3457_MONOMER.
- CoA + 2-oxoglutarate + NAD(+) <-> NADH(2-) + CO(2) + succinyl-CoA in the intracellular. MNXR61625_i, encoded by MetaCyc_GJNH_1764_MONOMER.
- succinate(2-) + oxalyl-CoA(5-) <-> oxalate(2-) + succinyl-CoA in the intracellular. MNXR62056_i (EC 2.8.3.2), no gene assigned.
- H(+) + glycine + succinyl-CoA <-> CoA + CO(2) + 5-aminolevulinate in the intracellular. MNXR61836_i (EC 2.3.1.37), encoded by MetaCyc_GJNH_4295_MONOMER.
- D-threo-isocitrate(3-) + NAD(+) <-> NADH(2-) + CO(2) + 2-oxoglutarate in the intracellular. MNXR3068_i (EC 1.1.1.286, 1.1.1.41), encoded by MetaCyc_GJNH_31_MONOMER.
- H(+) + 2-oxoglutarate + an aminated amine donor <-> L-glutamate + a deaminated amine donor in the intracellular. MNXR62712_i (EC 2.6.1.-), no gene assigned.
- H(+) + an aminated amine donor + vanillin <-> vanillylamine + a deaminated amine donor in the intracellular. MNXR63637_i (EC 2.6.1.-), encoded by MetaCyc_GJNH_3329_MONOMER.
- 2-oxoglutarate + aromatic amino acid <-> L-glutamate + an aromatic oxo-acid in the intracellular. MNXR61606_i (EC 2.6.1.57), encoded by MetaCyc_GJNH_3158_MONOMER or MetaCyc_GJNH_3784_MONOMER.
- 2-oxoglutarate + L-lysinium(1+) <-> allysine zwitterion + L-glutamate in the intracellular. L-Lysine:2-oxoglutarate 6-aminotransferase (EC 2.6.1.36), encoded by MetaCyc_GJNH_4426_MONOMER.
- dTDP-4-amino-4,6-dideoxy-D-galactose + 2-oxoglutarate <-> dTDP-4-dehydro-6-deoxy-alpha-D-glucose + L-glutamate in the intracellular. dTDP-4-amino-4,6-dideoxy-D-galactose:2-oxoglutarate aminotransferase (EC 2.6.1.-, 2.6.1.59), encoded by MetaCyc_GJNH_2477_MONOMER.
- a 5,10-methylene-tetrahydrofolate + ATP + L-glutamate <-> a 5,10-methylene-tetrahydrofolate + ADP + phosphate in the intracellular. MNXR37935_i (EC 6.3.2.17), encoded by MetaCyc_GJNH_1889_MONOMER.
- ATP + an N10-formyl-tetrahydrofolate + L-glutamate <-> ADP + an N10-formyl-tetrahydrofolate + phosphate in the intracellular. MNXR37110_i (EC 6.3.2.17), encoded by MetaCyc_GJNH_1889_MONOMER.
- 5,10-methenyl-tetrahydropteroyl-[γ-Glu](n) + H2O <-> an N10-formyl-tetrahydrofolate in the intracellular. MNXR22733_i (EC 3.5.4.9), encoded by MetaCyc_GJNH_913_MONOMER.
- a tetrahydrofolate-glutamate + ATP + L-glutamate <-> a tetrahydrofolate-glutamate + ADP + phosphate in the intracellular. MNXR37108_i (EC 6.3.2.17), encoded by MetaCyc_GJNH_1889_MONOMER.
- 2 H2O + 2 ATP + 2 L-glutamine zwitterion + cobyrinate <-> 3 H(+) + 2 ADP + 2 L-glutamate + 2 phosphate + cob(II)yrinic acid a,c diamide(4-) in the intracellular. MNXR63614_i (EC 6.3.5.11), no gene assigned.
- 3 H(+) + flavin mononucleotide + 2 cob(I)yrinate a,c-diamide <-> FMNH2 + 2 cob(II)yrinic acid a,c diamide(4-) in the intracellular. MNXR62101_i (EC 1.16.8.1), no gene assigned.
- H(+) + H2O + glycolaldehyde + flavin mononucleotide + HSO(3)(-) <-> 2-hydroxyethane-1-sulfonate + FMNH2 + dioxygen in the intracellular. MNXR55404_i (EC 1.14.14.5), encoded by MetaCyc_GJNH_3051_MONOMER.
- H(+) + butanal + H2O + flavin mononucleotide + HSO(3)(-) <-> FMNH2 + dioxygen + butane-1-sulfonate in the intracellular. MNXR55407_i (EC 1.14.14.5), no gene assigned.
- 2 H(+) + H2O + hnu + flavin mononucleotide + fatty acid anion <-> FMNH2 + aldehyde + dioxygen in the intracellular. Alkanal,reduced-FMN:oxygen oxidoreductase (1-hydroxylating, luminescing) (EC 1.14.14.3), encoded by MetaCyc_GJNH_112_MONOMER.
- H2O + aldehyde + NADP(+) <-> 2 H(+) + NADPH + fatty acid anion in the intracellular. aldehyde:NADP+ oxidoreductase (EC 1.2.1.4, 1.2.1.5), encoded by MetaCyc_GJNH_640_MONOMER or MetaCyc_GJNH_232_MONOMER or MetaCyc_GJNH_1315_MONOMER.
- H(+) + fatty acid anion + a primary alcohol <-> carboxylic ester + H2O in the intracellular. Carboxylic-ester hydrolase (EC 3.1.1.1), encoded by MetaCyc_GJNH_2362_MONOMER or MetaCyc_GJNH_2932_MONOMER or MetaCyc_GJNH_2979_MONOMER.
- H2O + an N-acylated aliphatic-L-amino acid <-> fatty acid anion + an aliphatic L-amino acid in the intracellular. MNXR61872_i (EC 3.5.1.14), encoded by MetaCyc_GJNH_325_MONOMER or MetaCyc_GJNH_3358_MONOMER or MetaCyc_GJNH_4463_MONOMER.
- H2O + monocarboxylic acid amide <-> H(+) + NH4(+) + fatty acid anion in the intracellular. Monocarboxylic acid amide amidohydrolase (EC 3.5.1.4), encoded by MetaCyc_GJNH_2946_MONOMER.
- H2O + N-acyl-L-aspartic acid <-> L-aspartate(1-) + fatty acid anion in the intracellular. N-Acyl-L-aspartate amidohydrolase (EC 3.5.1.15), encoded by MetaCyc_GJNH_4402_MONOMER.
- H2O + a N-acyl-D-amino acid <-> fatty acid anion + a D-amino acid in the intracellular. N-Acyl-D-amino acid amidohydrolase (EC 3.5.1.81), encoded by MetaCyc_GJNH_1282_MONOMER.
- H2O + N-acyl-sphingosylphosphocholine <-> sphingosylphosphocholine(1+) + fatty acid anion in the intracellular. MNXR26789_i (EC 3.5.1.109), no gene assigned.
- H2O + acyl-CoA <-> H(+) + CoA + fatty acid anion in the intracellular. Acyl-CoA hydrolase (EC 3.1.2.18, 3.1.2.19, 3.1.2.20), encoded by MetaCyc_GJNH_4023_MONOMER.
- H2O + 1,2-diacyl-sn-glycerol <-> H(+) + 2-acylglycerol + fatty acid anion in the intracellular. 1,2-Diacyl-sn-glycerol acylhydrolase (EC 3.1.1.-, 3.1.1.3), no gene assigned.
- 2-acylglycerol <-> a monoacylglycerol in the intracellular. MNXR63184_i, no gene assigned.
- H2O + fatty aldehyde + NAD(+) <-> H(+) + NADH(2-) + fatty acid anion in the intracellular. MNXR63220_i (EC 1.2.1.3), encoded by MetaCyc_GJNH_324_MONOMER or MetaCyc_GJNH_1665_MONOMER or MetaCyc_GJNH_2205_MONOMER or MetaCyc_GJNH_2281_MONOMER.
- H(+) + NADH(2-) + a crotonyl-[acp] <-> a butyryl-[acp] + NAD(+) in the intracellular. MNXR23948_i (EC 1.3.1.9), encoded by MetaCyc_GJNH_1470_MONOMER.
- H(+) + a butyryl-[acp] + malonyl-CoA <-> CoA + CO(2) + a 3-oxo-hexanoyl-[acp] in the intracellular. MNXR63792_i (EC 2.3.1.41), encoded by MetaCyc_GJNH_1095_MONOMER or MetaCyc_GJNH_1710_MONOMER or MetaCyc_GJNH_1913_MONOMER or MetaCyc_GJNH_1916_MONOMER or MetaCyc_GJNH_2900_MONOMER or MetaCyc_GJNH_2904_MONOMER.
- CO(2) + a 3-oxo-hexanoyl-[acp] + holo-[acyl-carrier protein] <-> a butyryl-[acp] + a malonyl-[acp] in the intracellular. MNXR37880_i (EC 2.3.1.41), encoded by MetaCyc_GJNH_1095_MONOMER or MetaCyc_GJNH_1710_MONOMER or MetaCyc_GJNH_1913_MONOMER or MetaCyc_GJNH_1916_MONOMER or MetaCyc_GJNH_2900_MONOMER or MetaCyc_GJNH_2904_MONOMER.
- a cis-delta19-C38:1-[acp] + a malonyl-[acp] <-> a cis-delta21-3-oxo-C40:1-[acp] + CO(2) + holo-[acyl-carrier protein] in the intracellular. MNXR64018_i (EC 2.3.1.41), encoded by MetaCyc_GJNH_1095_MONOMER or MetaCyc_GJNH_1710_MONOMER or MetaCyc_GJNH_1913_MONOMER or MetaCyc_GJNH_1916_MONOMER or MetaCyc_GJNH_2900_MONOMER or MetaCyc_GJNH_2904_MONOMER.
- H(+) + a cis-delta21-3-oxo-C40:1-[acp] + NADPH <-> a cis-delta21-3-hydroxyC40:1-[acp] + NADP(+) in the intracellular. MNXR64043_i (EC 1.1.1.100), no gene assigned.
- glycolaldehyde + H(+) + NADPH <-> ethylene glycol + NADP(+) in the intracellular. RXN-14023, encoded by MetaCyc_GJNH_640_MONOMER.
- H(+) + H(+) + apo-4'-lycopenoate + NADPH <-> apo-4'-lycopenal + H2O + NADP(+) in the intracellular. MNXR62516_i (EC 1.2.1.-), encoded by MetaCyc_GJNH_640_MONOMER.
- H(+) + 6,7-dihydropteridine + NADPH <-> 5,6,7,8-tetrahydropteridine + NADP(+) in the intracellular. 5,6,7,8-tetrahydropteridine:NADP+ oxidoreductase (EC 1.5.1.34), encoded by MetaCyc_GJNH_145_MONOMER.
- H(+) + NADPH + a trans-2,trans-4-dienoyl-CoA <-> a trans-2-enoyl-CoA + NADP(+) in the intracellular. MNXR22990_i (EC 1.3.1.34), encoded by MetaCyc_GJNH_133_MONOMER.
- a cis-3-enoyl-CoA <-> a trans-2-enoyl-CoA in the intracellular. MNXR20332_i (EC 5.3.3.8), encoded by MetaCyc_GJNH_3076_MONOMER.
- a trans-2-enoyl-CoA <-> a trans-3-enoyl-CoA in the intracellular. MNXR22955_i (EC 5.3.3.8), encoded by MetaCyc_GJNH_3076_MONOMER.
- NADPH + a trans-2,trans-4-dienoyl-CoA <-> NADP(+) + a trans-3-enoyl-CoA in the intracellular. MNXR22202_i (EC 1.3.1.34), encoded by MetaCyc_GJNH_133_MONOMER.
- H(+) + NADP(+) + a trans-3-enoyl-CoA <-> a 2-trans-4-cis-dienoyl-CoA + NADPH in the intracellular. MNXR22954_i (EC 1.3.1.34), encoded by MetaCyc_GJNH_133_MONOMER.
- 3 H(+) + NADP(+) + divinyl protochlorophyllide a <-> NADPH + 131-oxo-magnesium-protoporphyrin IX 13-monomethyl ester in the intracellular. MNXR37828_i (EC 1.14.13.-), no gene assigned.
- 3 H(+) + NADP(+) + 131-oxo-magnesium-protoporphyrin IX 13-monomethyl ester <-> NADPH + 131-hydroxy-magnesium-protoporphyrin IX 13-monomethyl ester in the intracellular. MNXR37827_i (EC 1.14.13.-), no gene assigned.
- H2O + NADPH + magnesium-protoporphyrin IX 13-monomethyl ester <-> 3 H(+) + NADP(+) + 131-hydroxy-magnesium-protoporphyrin IX 13-monomethyl ester in the intracellular. MNXR52397_i (EC 1.14.13.-), no gene assigned.
- H(+) + trans-Δ2, cis-Δ4-decadienoyl-CoA + NADPH <-> NADP(+) + trans-dec-2-enoyl-CoA in the intracellular. MNXR20300_i (EC 1.3.1.34), encoded by MetaCyc_GJNH_133_MONOMER.
- H(+) + a trans-Δ3-cis-Δ5-dodecenoyl-[acp] + NADPH <-> a cis-Δ5-dodecenoyl-[acp] + NADP(+) in the intracellular. MNXR24132_i (EC 1.3.1.10), no gene assigned.
- a 3-oxo-cis-Δ7-tetradecenoyl-[acp] + CO(2) + holo-[acyl-carrier protein] <-> a cis-Δ5-dodecenoyl-[acp] + a malonyl-[acp] in the intracellular. MNXR37315_i (EC 2.3.1.41), encoded by MetaCyc_GJNH_1095_MONOMER or MetaCyc_GJNH_1710_MONOMER or MetaCyc_GJNH_1913_MONOMER or MetaCyc_GJNH_1916_MONOMER or MetaCyc_GJNH_2900_MONOMER or MetaCyc_GJNH_2904_MONOMER.
- a palmitoyl-[acp] + a malonyl-[acp] <-> a 3-oxo-stearoyl-[acp] + CO(2) + holo-[acyl-carrier protein] in the intracellular. RXN3O-1803, encoded by MetaCyc_GJNH_1095_MONOMER or MetaCyc_GJNH_1710_MONOMER or MetaCyc_GJNH_1913_MONOMER or MetaCyc_GJNH_1916_MONOMER or MetaCyc_GJNH_2900_MONOMER or MetaCyc_GJNH_2904_MONOMER.
- H(+) + a palmitoyl-[acp] + malonyl-CoA <-> a 3-oxo-stearoyl-[acp] + CoA + CO(2) in the intracellular. MNXR63788_i (EC 2.3.1.41), encoded by MetaCyc_GJNH_1095_MONOMER or MetaCyc_GJNH_1710_MONOMER or MetaCyc_GJNH_1913_MONOMER or MetaCyc_GJNH_1916_MONOMER or MetaCyc_GJNH_2900_MONOMER or MetaCyc_GJNH_2904_MONOMER.
- H(+) + a 3-oxo-stearoyl-[acp] + NADPH <-> a (R)-3-hydroxystearoyl-[acp] + NADP(+) in the intracellular. MNXR23932_i (EC 1.1.1.100), encoded by MetaCyc_GJNH_92_MONOMER or MetaCyc_GJNH_105_MONOMER or MetaCyc_GJNH_305_MONOMER or MetaCyc_GJNH_363_MONOMER or MetaCyc_GJNH_606_MONOMER or MetaCyc_GJNH_672_MONOMER or MetaCyc_GJNH_1781_MONOMER or MetaCyc_GJNH_1915_MONOMER or MetaCyc_GJNH_1966_MONOMER or MetaCyc_GJNH_2104_MONOMER or MetaCyc_GJNH_2110_MONOMER or MetaCyc_GJNH_2113_MONOMER or MetaCyc_GJNH_2632_MONOMER or MetaCyc_GJNH_2812_MONOMER or MetaCyc_GJNH_2902_MONOMER or MetaCyc_GJNH_3018_MONOMER or MetaCyc_GJNH_3485_MONOMER or MetaCyc_GJNH_3720_MONOMER or MetaCyc_GJNH_3853_MONOMER.
- a trans-octadec-2-enoyl-[acp] + H2O <-> a (R)-3-hydroxystearoyl-[acp] in the intracellular. MNXR23933_i (EC 4.2.1.59), no gene assigned.
- H(+) + a trans-2-enoyl-[acyl-carrier protein] + NADPH <-> NADP(+) + a 2,3,4-saturated fatty acyl-[acp] in the intracellular. MNXR20331_i (EC 1.3.1.10), no gene assigned.
- H(+) + NADH(2-) + a trans-2-enoyl-[acyl-carrier protein] <-> a 2,3,4-saturated fatty acyl-[acp] + NAD(+) in the intracellular. MNXR20330_i (EC 1.3.1.9), encoded by MetaCyc_GJNH_1470_MONOMER.
- CO(2) + a 3-oxoacyl-[acp] + holo-[acyl-carrier protein] <-> a 2,3,4-saturated fatty acyl-[acp] + a malonyl-[acp] in the intracellular. MNXR36837_i (EC 2.3.1.41), encoded by MetaCyc_GJNH_1899_MONOMER or MetaCyc_GJNH_1095_MONOMER or MetaCyc_GJNH_1710_MONOMER or MetaCyc_GJNH_1913_MONOMER or MetaCyc_GJNH_1916_MONOMER or MetaCyc_GJNH_2900_MONOMER or MetaCyc_GJNH_2904_MONOMER.
- a 1,2-diacylglycerol-3-phosphate + holo-[acyl-carrier protein] <-> 1-acyl-sn-glycerol 3-phosphate + a 2,3,4-saturated fatty acyl-[acp] in the intracellular. MNXR63931_i (EC 2.3.1.51), encoded by MetaCyc_GJNH_810_MONOMER or MetaCyc_GJNH_1900_MONOMER or MetaCyc_GJNH_3649_MONOMER.
- a 1,2-diacylglycerol-3-phosphate + holo-[acyl-carrier protein] <-> 1-acyl-sn-glycerol 3-phosphate + acyl-[acyl-carrier protein] in the intracellular. acyl-ACP:1-acyl-sn-glycerol-3-phosphate 2-O-acyltransferase (EC 2.3.1.51), encoded by MetaCyc_GJNH_810_MONOMER or MetaCyc_GJNH_1900_MONOMER or MetaCyc_GJNH_3649_MONOMER.
- sn-glycerol 3-phosphate(2-) + acyl-[acyl-carrier protein] <-> 1-acyl-sn-glycerol 3-phosphate + holo-[acyl-carrier protein] in the intracellular. acyl-ACP:sn-glycerol-3-phosphate 1-O-acyltransferase (EC 2.3.1.15), no gene assigned.
- (KDO)2-(palmitoleoyl)-lipid IVA + holo-[acyl-carrier protein] <-> a palmitoleoyl-[acp] + (KDO)2-lipid IVA in the intracellular. MNXR37224_i (EC 2.3.1.-), no gene assigned.
- a 3-oxo-cis-vaccenoyl-[acp] + CO(2) + holo-[acyl-carrier protein] <-> a palmitoleoyl-[acp] + a malonyl-[acp] in the intracellular. MNXR36778_i (EC 2.3.1.179), no gene assigned.
- H(+) + a trans-Δ3-cis-Δ9-hexadecenoyl-[acp] + NADPH <-> NADP(+) + a palmitoleoyl-[acp] in the intracellular. MNXR20971_i (EC 1.3.1.10), no gene assigned.
- 2 H2O + a palmitoleoyl-[acp] + an oxidized electron acceptor <-> AH2 + dioxygen + a palmitoyl-[acp] in the intracellular. MNXR63514_i (EC 1.14.99.-), encoded by MetaCyc_GJNH_1089_MONOMER.
- H2O + a D-amino acid + an oxidized electron acceptor <-> H(+) + NH4(+) + AH2 + a 2-oxocarboxylate in the intracellular. D-amino-acid:(acceptor) oxidoreductase (deaminating) (EC 1.4.99.1), encoded by MetaCyc_GJNH_323_MONOMER or MetaCyc_GJNH_548_MONOMER or MetaCyc_GJNH_909_MONOMER or MetaCyc_GJNH_2423_MONOMER or MetaCyc_GJNH_2717_MONOMER or MetaCyc_GJNH_4266_MONOMER.
- H(+) + NADH(2-) + an oxidized electron acceptor <-> AH2 + NAD(+) in the intracellular. NADH:acceptor oxidoreductase (EC 1.6.99.3, 1.6.99.5), encoded by MetaCyc_GJNH_1522_MONOMER or MetaCyc_GJNH_3447_MONOMER or MetaCyc_GJNH_4252_MONOMER.
- AH2 + 3-oxo-Delta(4)-steroid <-> a 3-oxo-5-α-steroid + an oxidized electron acceptor in the intracellular. MNXR63163_i (EC 1.3.99.5), encoded by MetaCyc_GJNH_2649_MONOMER.
- 2 H2O + linoleate + an oxidized electron acceptor <-> AH2 + oleate + dioxygen in the intracellular. MNXR58323_i (EC 1.14.19.-, 1.14.19.6), encoded by MetaCyc_GJNH_1086_MONOMER or MetaCyc_GJNH_1093_MONOMER or MetaCyc_GJNH_1711_MONOMER or MetaCyc_GJNH_2134_MONOMER.
- H2O + isoquinoline + an oxidized electron acceptor <-> AH2 + isoquinolin-1(2H)-one in the intracellular. Isoquinoline:acceptor 1-oxidoreductase (hydroxylating) (EC 1.3.99.16), encoded by MetaCyc_GJNH_188_MONOMER or MetaCyc_GJNH_189_MONOMER or MetaCyc_GJNH_2299_MONOMER or MetaCyc_GJNH_2300_MONOMER.
- pyruvate + AH2 <-> (S)-lactate + an oxidized electron acceptor in the intracellular. MNXR62000_i, encoded by MetaCyc_GJNH_2464_MONOMER.
- 2 H2O + linoleoyl-CoA(4-) + an oxidized electron acceptor <-> AH2 + dioxygen + oleoyl-CoA(4-) in the intracellular. MNXR63783_i (EC 1.14.19.6), encoded by MetaCyc_GJNH_1085_MONOMER.
- 2 H2O + a lipid linoleoyl group + an oxidized electron acceptor <-> a lipid oleoyl-group + AH2 + dioxygen in the intracellular. MNXR63799_i (EC 1.14.19.6), encoded by MetaCyc_GJNH_1085_MONOMER.
- H(+) + formate + an oxidized electron acceptor <-> CO(2) + AH2 in the intracellular. formate:acceptor oxidoreductase (EC 1.1.99.33), encoded by MetaCyc_GJNH_892_MONOMER.
- 2 H(+) + ascorbate + an oxidized electron acceptor <-> AH2 + Ascorbate radical in the intracellular. MNXR62255_i, no gene assigned.
- H(+) + 2-acetyllactate + an oxidized electron acceptor <-> CO(2) + butane-2,3-dione + AH2 in the intracellular. MNXR63289_i, no gene assigned.
- CO(2) + phosphoenolpyruvate + IDP <-> ITP(3-) + oxaloacetate in the intracellular. MNXR62608_i (EC 4.1.1.32), encoded by MetaCyc_GJNH_4469_MONOMER.
- citrate <-> acetate + oxaloacetate in the intracellular. citrate oxaloacetate-lyase (forming acetate from the pro-S carboxymethyl group of citrate) (EC 4.1.3.6), encoded by CFU_1742 or CFU_1751 or MetaCyc_GJNH_1753_MONOMER.
- H(+) + thioredoxin + trioxidosulfanidosulfate(1-) + O-acetyl-L-serine zwitterion <-> thioredoxin disulfide + acetate + L-cysteine zwitterion + HSO(3)(-) in the intracellular. O3-acetyl-L-serine:thiosulfate 2-amino-2-carboxyethyltransferase (reducing, L-cysteine-forming) (EC 2.5.1.47, 2.5.1.49, 4.2.99.8), encoded by CFU_3741 or CFU_1880 or CFU_2910.
- 2 H(+) + acetate + L-selenocysteine zwitterion <-> H(+) + O-acetyl-L-serine zwitterion + hydrogen selenide in the intracellular. O3-Acetyl-L-serine acetate-lyase (adding hydrogen sulfide) (EC 2.5.1.47), encoded by MetaCyc_GJNH_3772_MONOMER.
- H(+) + NADPH + glutathioselenol(1-) <-> NADP(+) + glutathione + hydrogen selenide in the intracellular. MNXR62703_i, no gene assigned.
- hypoglycin A + glutathione <-> hypoglycin B + L-cysteinylglycine in the intracellular. MNXR23659_i (EC 2.3.2.2), encoded by MetaCyc_GJNH_347_MONOMER or MetaCyc_GJNH_1737_MONOMER or MetaCyc_GJNH_2181_MONOMER or MetaCyc_GJNH_3841_MONOMER.
- H2O + S-(2-hydroxyacyl)glutathione <-> glutathione + 2-hydroxy carboxylate in the intracellular. S-(2-Hydroxyacyl)glutathione hydrolase (EC 3.1.2.6), encoded by MetaCyc_GJNH_1472_MONOMER.
- elemental sulfur + glutathione <-> S-sulfanylglutathionate(1-) in the intracellular. MNXR24790_i, no gene assigned.
- 6 H(+) + 4 Fe(2+) + glutathione + HSO(3)(-) <-> H(+) + 4 Fe(3+) + 3 H2O + S-sulfanylglutathionate(1-) in the intracellular. MNXR24786_i, no gene assigned.
- glutathione + intracellular S0 <-> S-sulfanylglutathionate(1-) in the intracellular. MNXR23095_i, no gene assigned.
- 2 H(+) + 2 S-sulfanylglutathionate(1-) <-> bisorganyltrisulfane + hydrogen sulfide in the intracellular. MNXR37333_i, no gene assigned.
- H2O + S-sulfanylglutathionate(1-) + dioxygen <-> H(+) + glutathione + HSO(3)(-) in the intracellular. S-sulfanylglutathione:oxygen oxidoreductase (EC 1.13.11.18), no gene assigned.
- 2 glutathione + an oxidized glutaredoxin <-> glutathione disulfide(2-) + a reduced glutaredoxin in the intracellular. MNXR20655_i (EC 1.8.4.-), no gene assigned.
- H2O + arsenite(1-) + an oxidized glutaredoxin <-> a reduced glutaredoxin + arsenate(2-) in the intracellular. MNXR24028_i (EC 1.20.4.1), encoded by MetaCyc_GJNH_381_MONOMER or MetaCyc_GJNH_3216_MONOMER or MetaCyc_GJNH_3219_MONOMER.
- 3 H(+) + selenous acid + AMP + glutathione disulfide(2-) <-> 2 H(+) + adenosine 5'-phosphoselenate + 2 glutathione in the intracellular. MNXR62674_i (EC 1.8.4.9), no gene assigned.
- H(+) + NADPH + selenodiglutathione(2-) <-> H(+) + NADP(+) + glutathione + glutathioselenol(1-) in the intracellular. MNXR62701_i, no gene assigned.
- glutathione + 4-hydroxynon-2-enal <-> 4-hydroxy-2-nonenal-glutathione conjugate in the intracellular. MNXR63158_i (EC 2.5.1.18), encoded by MetaCyc_GJNH_16_MONOMER or MetaCyc_GJNH_140_MONOMER or MetaCyc_GJNH_146_MONOMER or MetaCyc_GJNH_307_MONOMER or MetaCyc_GJNH_493_MONOMER or MetaCyc_GJNH_497_MONOMER or MetaCyc_GJNH_775_MONOMER or MetaCyc_GJNH_895_MONOMER or MetaCyc_GJNH_1424_MONOMER or MetaCyc_GJNH_1590_MONOMER or MetaCyc_GJNH_1858_MONOMER or MetaCyc_GJNH_2143_MONOMER or MetaCyc_GJNH_2366_MONOMER or MetaCyc_GJNH_2640_MONOMER or MetaCyc_GJNH_2850_MONOMER or MetaCyc_GJNH_3866_MONOMER or MetaCyc_GJNH_4064_MONOMER.